Organism: Beta vulgaris
Source: MapMan bin assignment (PLAZA 5.0)

Genes assigned to this bin (1):
- EL10Ac9g21900

MapMan bin: Lipid metabolism > glycerolipid biosynthesis > phosphatidylcholine > phosphatidylcholine:diacylglycerol cholinephosphotransferase (PDCT)
Identifier: 5.2.5.7
Parent bin: Lipid metabolism > glycerolipid biosynthesis > phosphatidylcholine
